Ascorbate and aldarate metabolism in Pseudomonas psychrophila RGCB 166
Subsystem of AGORA2 Pseudomonas psychrophila RGCB 166, a genome-scale metabolic model of Pseudomonas psychrophila RGCB 166, version 2.01. It holds 6 reactions and 5 genes.
Reactions are grouped by the subsystem they have in other AGORA2 strains.

1. L-Arabinono-1,4-lactone lactonohydrolase (AB14LACH), EC 3.1.1.15
   L-Arabinono-1,4-lactone + H2O <=> L-Arabinonate + H+  (cytoplasm)
   Genes: TU76_RS01425

2. L-Arabinonate hydro-lyase (ARABTH), EC 4.2.1.25
   L-Arabinonate <=> 2-Dehydro-3-deoxy-L-pentonate + H2O  (cytoplasm)
   Genes: TU76_RS16775

3. galactarate dehydratase (GALCTD), EC 4.2.1.42
   D-Galactarate => 5-Dehydro-4-deoxy-D-glucarate + H2O  (cytoplasm)
   Genes: TU76_RS22190

4. 5-Dehydro-4-deoxy-D-glucarate hydro-lyase (decarboxylating), irreversible (D4DGCDi)
   5-Dehydro-4-deoxy-D-glucarate + H+ => 2,5-Dioxopentanoate + CO2 + H2O  (cytoplasm)
   Genes: TU76_RS22180

5. glucarate dehydratase (GLCRD), EC 4.2.1.40
   D-glucarate(2-) => 5-Dehydro-4-deoxy-D-glucarate + H2O  (cytoplasm)
   Genes: TU76_RS10810

6. D-glucarate hydro-lyase (GLCRHL), EC 4.2.1.40
   D-glucarate(2-) => 2-Dehydro-3-deoxy-D-glucarate + H2O  (cytoplasm)
   Genes: TU76_RS10810